A KEGG organism pathway
Organism: Lactococcus garvieae Lg2 (Prokaryotes > Bacteria > Bacilli > Lactococcus)
The steps and any description are KEGG's general ones. This genome's genes are matched to them by orthology.

Reaction sequence 1
1) L-Glutamate => L-Glutamyl 5-phosphate. ATP + L-Glutamate <=> ADP + L-Glutamyl 5-phosphate (R00239, EC 2.7.2.11). Catalysed by glutamate 5-kinase: LCGL_1086.
2) L-Glutamyl 5-phosphate => L-Glutamate 5-semialdehyde. L-Glutamate 5-semialdehyde + Orthophosphate + NADP+ <=> L-Glutamyl 5-phosphate + NADPH + H+ (R03313, EC 1.2.1.41). Catalysed by glutamate-5-semialdehyde dehydrogenase: LCGL_1085.
3) L-Glutamate 5-semialdehyde <=> (S)-1-Pyrroline-5-carboxylate. L-Glutamate 5-semialdehyde <=> (S)-1-Pyrroline-5-carboxylate + H2O (R03314). Non-enzymatic.
4) (S)-1-Pyrroline-5-carboxylate <=> L-Proline. L-Proline + NADP+ <=> (S)-1-Pyrroline-5-carboxylate + NADPH + H+ (R01251, EC 1.5.1.2). Catalysed by pyrroline-5-carboxylate reductase: LCGL_1646.

Further reactions
* (S)-1-Pyrroline-5-carboxylate <=> L-Proline. L-Proline + NAD+ <=> (S)-1-Pyrroline-5-carboxylate + NADH + H+ (R01248, EC 1.5.1.2). Catalysed by pyrroline-5-carboxylate reductase: LCGL_1646.
* 4-Guanidinobutanamide => 4-Guanidinobutanoate. 4-Guanidinobutanamide + H2O <=> 4-Guanidinobutanoate + Ammonia (R03180, EC 3.5.1.4). Catalysed by amidase: LCGL_0932.
* Putrescine => N-Acetylputrescine. Acetyl-CoA + Putrescine <=> CoA + N-Acetylputrescine (R01154, EC 2.3.1.57). Catalysed by diamine N-acetyltransferase: LCGL_1348.
* L-1-Pyrroline-3-hydroxy-5-carboxylate => Hydroxyproline. Hydroxyproline + NAD+ <=> L-1-Pyrroline-3-hydroxy-5-carboxylate + NADH + H+ (R03291, EC 1.5.1.2). Catalysed by pyrroline-5-carboxylate reductase: LCGL_1646.
* L-1-Pyrroline-3-hydroxy-5-carboxylate => Hydroxyproline. Hydroxyproline + NADP+ <=> L-1-Pyrroline-3-hydroxy-5-carboxylate + NADPH + H+ (R03293, EC 1.5.1.2). Catalysed by pyrroline-5-carboxylate reductase: LCGL_1646.

The pathway described above: Arginine and proline metabolism - Lactococcus garvieae Lg2
KEGG pathway lgv00330
Class: Metabolism > Amino acid metabolism

Modules complete in this genome
* Proline biosynthesis, glutamate => proline (M00015)
